Caap1
Organism: Mus musculus (translated from human by orthology)
Evidence: text mining, prediction, high-throughput screens or automatic expansion of pathway diagrams; not curated as such by hand
Identifier: Q8VDY9
Protein name: Caspase activity and apoptosis inhibitor 1

Text-mined or predicted regulation:
1. Csnk2a2 (Casein kinase II subunit alpha') acts on Caap1 [NetworKIN; PMID 17570479]
2. Transcription factors without a cited paper, each regulates transcription of Caap1: Ctcf, E2f4, Egr1, Ets1, Foxp1, Spi1, Stat1, Tfap2c, Vdr [PAZAR, DoRothEA confidence D]; Snapc4 [ReMap, DoRothEA confidence D]
3. Phosphorylation at Ser307 by Csnk2a2 [KEA; PMID 17570479]